Organism: Dissulfurispira thermophila. Proteins placed by automatic annotation (unreviewed entries).

Sub-pathway: FMN from riboflavin (ATP route)
Step 1 of 1: riboflavin kinase (EC 2.7.1.26); FAD synthase (EC 2.7.7.2). Genes: ribF (JZK55_15550, A0A7G1H3E2)
  riboflavin + ATP = FMN + ADP + H(+) [RHEA:14357]
  FMN + ATP + H(+) = FAD + diphosphate [RHEA:17237]

Pathway: FMN biosynthesis (cofactor biosynthesis) in Dissulfurispira thermophila.
